AMP biosynthesis via salvage pathway in Teratosphaeria nubilosa

Class: Purine metabolism. Proteins placed by automatic annotation (unreviewed entries).

Sub-pathway: AMP from adenine
Step 1 of 1: adenine phosphoribosyltransferase (EC 2.4.2.7). Genes: EJ03DRAFT_323863 (A0A6G1LLR2)
  AMP + diphosphate = 5-phospho-alpha-D-ribose 1-diphosphate + adenine [RHEA:16609]

Sub-pathway: AMP from adenosine
Step 1 of 1: adenosine kinase (EC 2.7.1.20). Genes: EJ03DRAFT_332126 (A0A6G1KTX8)
  adenosine + ATP = AMP + ADP + H(+) [RHEA:20824]
